A KEGG organism pathway
Organism: Nestor notabilis (Kea) (Eukaryotes > Animals > Birds > Psittaciformes)
Genes are placed on KEGG's reference pathway by orthology. The organism may not use every step.

Reaction sequence 1
1) Palmitoyl-CoA => trans-Hexadec-2-enoyl-CoA. Palmitoyl-CoA + FAD <=> trans-Hexadec-2-enoyl-CoA + FADH2 (R01279, EC 1.3.3.6, 1.3.8.7, 1.3.8.8). Catalysed by acyl-CoA oxidase: ACOX1 (104403446), ACOX3 (104403666); acyl-CoA dehydrogenase: ACADM (104407010); long-chain-acyl-CoA dehydrogenase: ACADL (104410736).
2) trans-Hexadec-2-enoyl-CoA <=> (S)-3-Hydroxyhexadecanoyl-CoA. (S)-3-Hydroxyhexadecanoyl-CoA <=> trans-Hexadec-2-enoyl-CoA + H2O (R04738, EC 4.2.1.17). Catalysed by enoyl-CoA hydratase: ECHS1 (104413222); enoyl-CoA hydratase / 3-hydroxyacyl-CoA dehydrogenase / 3,2-trans-enoyl-CoA isomerase: EHHADH (104409816); enoyl-CoA hydratase / long-chain 3-hydroxyacyl-CoA dehydrogenase: HADHA (104406262).
3) (S)-3-Hydroxyhexadecanoyl-CoA <=> 3-Oxopalmitoyl-CoA. (S)-3-Hydroxyhexadecanoyl-CoA + NAD+ <=> 3-Oxopalmitoyl-CoA + NADH + H+ (R04737, EC 1.1.1.211, 1.1.1.35). Catalysed by 3-hydroxyacyl-CoA dehydrogenase: HADH (104399571); enoyl-CoA hydratase / 3-hydroxyacyl-CoA dehydrogenase / 3,2-trans-enoyl-CoA isomerase: EHHADH; enoyl-CoA hydratase / long-chain 3-hydroxyacyl-CoA dehydrogenase: HADHA.
4) 3-Oxopalmitoyl-CoA <=> Tetradecanoyl-CoA + Acetyl-CoA. Tetradecanoyl-CoA + Acetyl-CoA <=> CoA + 3-Oxopalmitoyl-CoA (R03991, EC 2.3.1.16). Catalysed by acetyl-CoA acyltransferase 2: ACAA2 (104413091); acetyl-CoA acyltransferase: HADHB (104406141); acetyl-CoA acyltransferase 1: ACAA1 (104408324).
5) Tetradecanoyl-CoA => trans-Tetradec-2-enoyl-CoA. Tetradecanoyl-CoA + FAD <=> trans-Tetradec-2-enoyl-CoA + FADH2 (R03990, EC 1.3.3.6, 1.3.8.7, 1.3.8.8). Catalysed by acyl-CoA oxidase: ACOX1, ACOX3; acyl-CoA dehydrogenase: ACADM; long-chain-acyl-CoA dehydrogenase: ACADL.
6) trans-Tetradec-2-enoyl-CoA <=> (S)-3-Hydroxytetradecanoyl-CoA. (S)-3-Hydroxytetradecanoyl-CoA <=> trans-Tetradec-2-enoyl-CoA + H2O (R04740, EC 4.2.1.17). Catalysed by enoyl-CoA hydratase: ECHS1; enoyl-CoA hydratase / 3-hydroxyacyl-CoA dehydrogenase / 3,2-trans-enoyl-CoA isomerase: EHHADH; enoyl-CoA hydratase / long-chain 3-hydroxyacyl-CoA dehydrogenase: HADHA.
7) (S)-3-Hydroxytetradecanoyl-CoA <=> 3-Oxotetradecanoyl-CoA. (S)-3-Hydroxytetradecanoyl-CoA + NAD+ <=> 3-Oxotetradecanoyl-CoA + NADH (R04739, EC 1.1.1.211, 1.1.1.35). Catalysed by 3-hydroxyacyl-CoA dehydrogenase: HADH; enoyl-CoA hydratase / 3-hydroxyacyl-CoA dehydrogenase / 3,2-trans-enoyl-CoA isomerase: EHHADH; enoyl-CoA hydratase / long-chain 3-hydroxyacyl-CoA dehydrogenase: HADHA.
8) 3-Oxotetradecanoyl-CoA <=> Lauroyl-CoA + Acetyl-CoA. Lauroyl-CoA + Acetyl-CoA <=> CoA + 3-Oxotetradecanoyl-CoA (R03858, EC 2.3.1.16). Catalysed by acetyl-CoA acyltransferase 2: ACAA2; acetyl-CoA acyltransferase: HADHB; acetyl-CoA acyltransferase 1: ACAA1.
9) Lauroyl-CoA => 2-trans-Dodecenoyl-CoA. Lauroyl-CoA + FAD <=> 2-trans-Dodecenoyl-CoA + FADH2 (R03857, EC 1.3.3.6, 1.3.8.7, 1.3.8.8). Catalysed by acyl-CoA oxidase: ACOX1, ACOX3; acyl-CoA dehydrogenase: ACADM; long-chain-acyl-CoA dehydrogenase: ACADL.
10) 2-trans-Dodecenoyl-CoA <=> (S)-3-Hydroxydodecanoyl-CoA. (S)-3-Hydroxydodecanoyl-CoA <=> 2-trans-Dodecenoyl-CoA + H2O (R04170, EC 4.2.1.17). Catalysed by enoyl-CoA hydratase: ECHS1; enoyl-CoA hydratase / 3-hydroxyacyl-CoA dehydrogenase / 3,2-trans-enoyl-CoA isomerase: EHHADH; enoyl-CoA hydratase / long-chain 3-hydroxyacyl-CoA dehydrogenase: HADHA.
11) (S)-3-Hydroxydodecanoyl-CoA <=> 3-Oxododecanoyl-CoA. (S)-3-Hydroxydodecanoyl-CoA + NAD+ <=> 3-Oxododecanoyl-CoA + NADH + H+ (R04741, EC 1.1.1.211, 1.1.1.35). Catalysed by 3-hydroxyacyl-CoA dehydrogenase: HADH; enoyl-CoA hydratase / 3-hydroxyacyl-CoA dehydrogenase / 3,2-trans-enoyl-CoA isomerase: EHHADH; enoyl-CoA hydratase / long-chain 3-hydroxyacyl-CoA dehydrogenase: HADHA.
12) 3-Oxododecanoyl-CoA <=> Decanoyl-CoA + Acetyl-CoA. Decanoyl-CoA + Acetyl-CoA <=> CoA + 3-Oxododecanoyl-CoA (R04742, EC 2.3.1.16). Catalysed by acetyl-CoA acyltransferase 2: ACAA2; acetyl-CoA acyltransferase: HADHB; acetyl-CoA acyltransferase 1: ACAA1.
13) Decanoyl-CoA => trans-Dec-2-enoyl-CoA. Decanoyl-CoA + FAD <=> trans-Dec-2-enoyl-CoA + FADH2 (R04754, EC 1.3.3.6, 1.3.8.7, 1.3.8.8). Catalysed by acyl-CoA oxidase: ACOX1, ACOX3; acyl-CoA dehydrogenase: ACADM; long-chain-acyl-CoA dehydrogenase: ACADL.
14) trans-Dec-2-enoyl-CoA <=> (S)-Hydroxydecanoyl-CoA. (S)-Hydroxydecanoyl-CoA <=> trans-Dec-2-enoyl-CoA + H2O (R04744, EC 4.2.1.17). Catalysed by enoyl-CoA hydratase: ECHS1; enoyl-CoA hydratase / 3-hydroxyacyl-CoA dehydrogenase / 3,2-trans-enoyl-CoA isomerase: EHHADH; enoyl-CoA hydratase / long-chain 3-hydroxyacyl-CoA dehydrogenase: HADHA.
15) (S)-Hydroxydecanoyl-CoA <=> 3-Oxodecanoyl-CoA. (S)-Hydroxydecanoyl-CoA + NAD+ <=> 3-Oxodecanoyl-CoA + NADH + H+ (R04743, EC 1.1.1.211, 1.1.1.35). Catalysed by 3-hydroxyacyl-CoA dehydrogenase: HADH; enoyl-CoA hydratase / 3-hydroxyacyl-CoA dehydrogenase / 3,2-trans-enoyl-CoA isomerase: EHHADH; enoyl-CoA hydratase / long-chain 3-hydroxyacyl-CoA dehydrogenase: HADHA.
16) 3-Oxodecanoyl-CoA <=> Octanoyl-CoA + Acetyl-CoA. Octanoyl-CoA + Acetyl-CoA <=> CoA + 3-Oxodecanoyl-CoA (R03778, EC 2.3.1.16). Catalysed by acetyl-CoA acyltransferase 2: ACAA2; acetyl-CoA acyltransferase: HADHB; acetyl-CoA acyltransferase 1: ACAA1.
17) Octanoyl-CoA => trans-Oct-2-enoyl-CoA. Octanoyl-CoA + FAD <=> trans-Oct-2-enoyl-CoA + FADH2 (R03777, EC 1.3.3.6, 1.3.8.7, 1.3.8.8). Catalysed by acyl-CoA oxidase: ACOX1, ACOX3; acyl-CoA dehydrogenase: ACADM; long-chain-acyl-CoA dehydrogenase: ACADL.
18) trans-Oct-2-enoyl-CoA <=> (S)-3-Hydroxyoctanoyl-CoA. (S)-3-Hydroxyoctanoyl-CoA <=> trans-Oct-2-enoyl-CoA + H2O (R04746, EC 4.2.1.17). Catalysed by enoyl-CoA hydratase: ECHS1; enoyl-CoA hydratase / 3-hydroxyacyl-CoA dehydrogenase / 3,2-trans-enoyl-CoA isomerase: EHHADH; enoyl-CoA hydratase / long-chain 3-hydroxyacyl-CoA dehydrogenase: HADHA.
19) (S)-3-Hydroxyoctanoyl-CoA <=> 3-Oxooctanoyl-CoA. (S)-3-Hydroxyoctanoyl-CoA + NAD+ <=> 3-Oxooctanoyl-CoA + NADH + H+ (R04745, EC 1.1.1.211, 1.1.1.35). Catalysed by 3-hydroxyacyl-CoA dehydrogenase: HADH; enoyl-CoA hydratase / 3-hydroxyacyl-CoA dehydrogenase / 3,2-trans-enoyl-CoA isomerase: EHHADH; enoyl-CoA hydratase / long-chain 3-hydroxyacyl-CoA dehydrogenase: HADHA.
20) 3-Oxooctanoyl-CoA <=> Hexanoyl-CoA + Acetyl-CoA. Hexanoyl-CoA + Acetyl-CoA <=> CoA + 3-Oxooctanoyl-CoA (R04747, EC 2.3.1.16). Catalysed by acetyl-CoA acyltransferase 2: ACAA2; acetyl-CoA acyltransferase: HADHB; acetyl-CoA acyltransferase 1: ACAA1.
21) Hexanoyl-CoA => trans-Hex-2-enoyl-CoA. Hexanoyl-CoA + FAD <=> trans-Hex-2-enoyl-CoA + FADH2 (R04751, EC 1.3.3.6, 1.3.8.1, 1.3.8.7, 1.3.8.8). Catalysed by acyl-CoA oxidase: ACOX1, ACOX3; butyryl-CoA dehydrogenase: ACADS (104406892); acyl-CoA dehydrogenase: ACADM; long-chain-acyl-CoA dehydrogenase: ACADL.
22) trans-Hex-2-enoyl-CoA <=> (S)-Hydroxyhexanoyl-CoA. (S)-Hydroxyhexanoyl-CoA <=> trans-Hex-2-enoyl-CoA + H2O (R04749, EC 4.2.1.17). Catalysed by enoyl-CoA hydratase: ECHS1; enoyl-CoA hydratase / 3-hydroxyacyl-CoA dehydrogenase / 3,2-trans-enoyl-CoA isomerase: EHHADH; enoyl-CoA hydratase / long-chain 3-hydroxyacyl-CoA dehydrogenase: HADHA.
23) (S)-Hydroxyhexanoyl-CoA <=> 3-Oxohexanoyl-CoA. (S)-Hydroxyhexanoyl-CoA + NAD+ <=> 3-Oxohexanoyl-CoA + NADH + H+ (R04748, EC 1.1.1.211, 1.1.1.35). Catalysed by 3-hydroxyacyl-CoA dehydrogenase: HADH; enoyl-CoA hydratase / 3-hydroxyacyl-CoA dehydrogenase / 3,2-trans-enoyl-CoA isomerase: EHHADH; enoyl-CoA hydratase / long-chain 3-hydroxyacyl-CoA dehydrogenase: HADHA.
24) 3-Oxohexanoyl-CoA <=> Butanoyl-CoA + Acetyl-CoA. Acetyl-CoA + Butanoyl-CoA <=> CoA + 3-Oxohexanoyl-CoA (R01177, EC 2.3.1.16, 2.3.1.9). Catalysed by acetyl-CoA C-acetyltransferase: ACAT2 (104399748), ACAT1 (104405501); acetyl-CoA acyltransferase 2: ACAA2; acetyl-CoA acyltransferase: HADHB; acetyl-CoA acyltransferase 1: ACAA1.
25) Butanoyl-CoA => Crotonoyl-CoA. Butanoyl-CoA + FAD <=> FADH2 + Crotonoyl-CoA (R01175, EC 1.3.3.6, 1.3.8.1, 1.3.8.7). Catalysed by acyl-CoA oxidase: ACOX1, ACOX3; butyryl-CoA dehydrogenase: ACADS; acyl-CoA dehydrogenase: ACADM.
26) Crotonoyl-CoA <=> (S)-3-Hydroxybutanoyl-CoA. (S)-3-Hydroxybutanoyl-CoA <=> Crotonoyl-CoA + H2O (R03026, EC 4.2.1.17). Catalysed by enoyl-CoA hydratase: ECHS1; enoyl-CoA hydratase / 3-hydroxyacyl-CoA dehydrogenase / 3,2-trans-enoyl-CoA isomerase: EHHADH; enoyl-CoA hydratase / long-chain 3-hydroxyacyl-CoA dehydrogenase: HADHA.
27) (S)-3-Hydroxybutanoyl-CoA <=> Acetoacetyl-CoA. (S)-3-Hydroxybutanoyl-CoA + NAD+ <=> Acetoacetyl-CoA + NADH + H+ (R01975, EC 1.1.1.35). Catalysed by 3-hydroxyacyl-CoA dehydrogenase: HADH; enoyl-CoA hydratase / 3-hydroxyacyl-CoA dehydrogenase / 3,2-trans-enoyl-CoA isomerase: EHHADH.
28) Acetoacetyl-CoA <=> Acetyl-CoA. 2 Acetyl-CoA <=> CoA + Acetoacetyl-CoA (R00238, EC 2.3.1.16, 2.3.1.9). Catalysed by acetyl-CoA C-acetyltransferase: ACAT2, ACAT1; acetyl-CoA acyltransferase 2: ACAA2; acetyl-CoA acyltransferase: HADHB; acetyl-CoA acyltransferase 1: ACAA1.

Further reactions
- Hexadecanoic acid <=> Palmitoyl-CoA. ATP + Hexadecanoic acid + CoA <=> AMP + Palmitoyl-CoA + Diphosphate (R01280, EC 6.2.1.3). Catalysed by long-chain-fatty-acid---CoA ligase: ACSL6 (104399778), 104400045, ACSL4 (104408509), ACSL3 (104409288), ACSL5 (104412096); long-chain-fatty-acid---CoA ligase: ACSBG2 (104400856), ACSBG1 (104405906).
- L-Palmitoylcarnitine => Palmitoyl-CoA. Palmitoyl-CoA + L-Carnitine <=> CoA + L-Palmitoylcarnitine (R01923, EC 2.3.1.21). Catalysed by carnitine O-palmitoyltransferase 1, liver isoform: CPT1A (104399628); carnitine O-palmitoyltransferase 2: CPT2 (104412977).
- cis,cis-3,6-Dodecadienoyl-CoA <=> trans,cis-Lauro-2,6-dienoyl-CoA (R04756, EC 5.3.3.8). Catalysed by enoyl-CoA hydratase / 3-hydroxyacyl-CoA dehydrogenase / 3,2-trans-enoyl-CoA isomerase: EHHADH; Delta3-Delta2-enoyl-CoA isomerase: ECI1 (104407651); Delta3-Delta2-enoyl-CoA isomerase: ECI2 (104404423).
- Primary alcohol <=> Aldehyde. Primary alcohol + NAD+ <=> Aldehyde + NADH + H+ (R00623, EC 1.1.1.1). Catalysed by alcohol dehydrogenase 1/7: 104400032.
- Aldehyde <=> Fatty acid. Aldehyde + NAD+ + H2O <=> Fatty acid + NADH + H+ (R00631, EC 1.2.1.3). Catalysed by aldehyde dehydrogenase (NAD+): ALDH3A2 (104404334), ALDH2 (104412243); aldehyde dehydrogenase family 9 member A1: ALDH9A1 (104402409); aldehyde dehydrogenase family 7 member A1: ALDH7A1 (104404083).
- Fatty acid => omega-Hydroxy fatty acid. Fatty acid + Oxygen + [Reduced NADPH---hemoprotein reductase] <=> omega-Hydroxy fatty acid + [Oxidized NADPH---hemoprotein reductase] + H2O (R01348, EC 1.14.14.80). Catalysed by long-chain fatty acid omega-monooxygenase: 104402375.

This pathway is Fatty acid degradation - Nestor notabilis (Kea).
KEGG pathway nnt00071
Class: Metabolism > Lipid metabolism

Modules complete in this genome
- beta-Oxidation, acyl-CoA synthesis (M00086)
- beta-Oxidation (M00087)
